A KEGG organism pathway
Organism: Sulfitobacter dubius (Prokaryotes > Bacteria > Alphaproteobacteria > Sulfitobacter)
Projected from a reference pathway through KEGG orthologs, so not all of it need apply to this organism.
Only part of this genome's gene assignments is listed here.

## Reactions
- Malonyl-CoA + Acyl-carrier protein => Malonyl-[acyl-carrier protein]. Malonyl-CoA + Acyl-carrier protein <=> CoA + Malonyl-[acyl-carrier protein] (R01626, EC 2.3.1.39). Catalysed by [acyl-carrier-protein] S-malonyltransferase: fabD (R1T39_01690).
- Apo-[acyl-carrier protein] => Acyl-carrier protein. CoA + Apo-[acyl-carrier protein] <=> Adenosine 3',5'-bisphosphate + Acyl-carrier protein (R01625, EC 2.7.8.7). Catalysed by holo-[acyl-carrier protein] synthase: acpS (R1T39_09535).

Name of this pathway: Mycolic acid biosynthesis - Sulfitobacter dubius
KEGG pathway sdub00074
Class: Metabolism > Lipid metabolism
